Monobactam biosynthesis - Corynebacterium coyleae
KEGG pathway ccoy00261
Organism: Corynebacterium coyleae (Prokaryotes > Bacteria > Actinomycetota > Corynebacterium)
Projected from a reference pathway through KEGG orthologs, so not all of it need apply to this organism.
Class: Metabolism > Biosynthesis of other secondary metabolites

[Reactions]
* L-Aspartate => 4-Phospho-L-aspartate. ATP + L-Aspartate <=> ADP + 4-Phospho-L-aspartate (R00480, EC 2.7.2.4). Catalysed by aspartate kinase: lysC (CCOY_00710).
* Sulfate => Adenylyl sulfate. ATP + Sulfate <=> Diphosphate + Adenylyl sulfate (R00529, EC 2.7.7.4). Catalysed by sulfate adenylyltransferase subunit 1: cysNC (CCOY_10865); sulfate adenylyltransferase subunit 2: cysD (CCOY_10870).
* Pyruvate + L-Aspartate 4-semialdehyde => (2S,4S)-4-Hydroxy-2,3,4,5-tetrahydrodipicolinate. L-Aspartate 4-semialdehyde + Pyruvate <=> (2S,4S)-4-Hydroxy-2,3,4,5-tetrahydrodipicolinate + H2O (R10147, EC 4.3.3.7). Catalysed by 4-hydroxy-tetrahydrodipicolinate synthase: dapA (CCOY_07545).
* (2S,4S)-4-Hydroxy-2,3,4,5-tetrahydrodipicolinate => 2,3,4,5-Tetrahydrodipicolinate. 2,3,4,5-Tetrahydrodipicolinate + NAD+ + H2O <=> (2S,4S)-4-Hydroxy-2,3,4,5-tetrahydrodipicolinate + NADH + H+ (R04198, EC 1.17.1.8). Catalysed by 4-hydroxy-tetrahydrodipicolinate reductase: dapB (CCOY_07555).
* (2S,4S)-4-Hydroxy-2,3,4,5-tetrahydrodipicolinate => 2,3,4,5-Tetrahydrodipicolinate. 2,3,4,5-Tetrahydrodipicolinate + NADP+ + H2O <=> (2S,4S)-4-Hydroxy-2,3,4,5-tetrahydrodipicolinate + NADPH + H+ (R04199, EC 1.17.1.8). Catalysed by 4-hydroxy-tetrahydrodipicolinate reductase: dapB.

[Other genes on the map]
* asd (CCOY_00715): Aspartate-semialdehyde dehydrogenase [K00133; EC 1.2.1.11]
